A KEGG organism pathway
Organism: Chelonus insularis (Eukaryotes > Animals > Insects > Hymenoptera)
The steps and any description are KEGG's general ones. This genome's genes are matched to them by orthology.

## Reactions
UDP-alpha-D-galactose + Procollagen 5-hydroxy-L-lysine <=> UDP + 5-(D-Galactosyloxy)-L-lysine-procollagen (R03380, EC 2.4.1.50). Catalysed by collagen beta-1,O-galactosyltransferase: 118066606.
UDP-N-acetyl-D-galactosamine + [Protein]-L-serine <=> UDP + Tn antigen (R05907, EC 2.4.1.41). Catalysed by polypeptide N-acetylgalactosaminyltransferase: 118067230, Pgant7 (118068549), Pgant35A (118070520), Pgant3 (118070987), Pgant5 (118072368), Pgant9 (118072626), Pgant2 (118074792).
UDP-D-galactose + Tn antigen <=> UDP + Thomsen-Friedenreich antigen (R05908, EC 2.4.1.122). Catalysed by glycoprotein-N-acetylgalactosamine 3-beta-galactosyltransferase: C1GalTA (118069477).
Dolichyl phosphate D-mannose + [Protein]-L-serine <=> Dolichyl phosphate + G13027 (R07620, EC 2.4.1.109). Catalysed by dolichyl-phosphate-mannose-protein mannosyltransferase: twisted (118066459), rt (118074443).
UDP-D-xylose + G13051 <=> UDP + G03532 (R09290, EC 2.4.2.42). Catalysed by UDP-D-xylose:beta-D-glucoside alpha-1,3-D-xylosyltransferase: shams (118069523).
GDP-L-fucose + [Protein]-L-serine <=> GDP + G13052 (R09295, EC 2.4.1.221). Catalysed by peptide-O-fucosyltransferase: O-fut1 (118070640), O-fut2 (118073726).
UDP-N-acetyl-D-glucosamine + G13052 <=> UDP + G13053 (R09296, EC 2.4.1.222). Catalysed by fringe: fng (118064376).
UDP-N-acetyl-D-glucosamine + [Protein]-L-serine <=> UDP + G12573 (R09304, EC 2.4.1.255). Catalysed by protein O-GlcNAc transferase: sxc (118071859); EGF domain-specific O-GlcNAc transferase: Eogt (118063606).
UDP-D-glucose + [Protein]-L-serine <=> UDP + G13051 (R09315, EC 2.4.1.376). Catalysed by EGF-domain serine glucosyl/xylosyltransferase: 118074356.
UDP-D-glucuronate + Thomsen-Friedenreich antigen <=> UDP + Glucuronylated core 1 glycans (linear) (R12482, EC 2.4.1.135). Catalysed by beta-1,3-glucuronyltransferase P: GlcAT-P (118065210).
UDP-D-xylose + G03532 <=> UDP + G10913 (R12637, EC 2.4.2.62). Catalysed by xylosyl alpha-1,3-xylosyltransferase: Xxylt (118064990).

## Other genes on the map
FucTB (118068001): alpha-(1,3)-fucosyltransferase 10 isoform X1 [K09669; EC 2.4.1.221]

The pathway described above: Other types of O-glycan biosynthesis - Chelonus insularis
KEGG pathway cins00514
Class: Metabolism > Glycan biosynthesis and metabolism

O-linked glycosylation is the attachment of monosaccharides to the hydroxyl groups of amino acids, mostly serine and threonine, and is found in eukaryotes, archaea and bacteria. O-glycans exhibit diverse types of modifications where the innermost monosaccharide is N-acetylgalactosamine (map00512), mannose in mammals (map00515), and others (this map) including N-acetylglucosamine, fucose, glucose, galactose, mannose in yeast and arabinose in plants.
